Organism: Brevundimonas basaltis. Proteins placed by automatic annotation (unreviewed entries).

Member: lipid IVA 3-deoxy-D-manno-octulosonic acid transferase (EC 2.4.99.12). Genes: HNQ67_002378 (A0A7W8HZK9)
  lipid IVA (E. coli) + CMP-3-deoxy-beta-D-manno-octulosonate = alpha-Kdo-(2->6)-lipid IVA (E. coli) + CMP + H(+) [RHEA:28066]

Pathway: LPS core biosynthesis (bacterial outer membrane biogenesis) in Brevundimonas basaltis.
